Organism: Gordonibacter massiliensis (ex Traore et al. 2017). Proteins placed by automatic annotation (unreviewed entries).

Sub-pathway: isocitrate from oxaloacetate
Step 1 of 2: citrate synthase (unknown stereospecificity) (EC 2.3.3.16); citrate (Si)-synthase (EC 2.3.3.1). Genes: H7313_01585 (A0A842JG89)
  oxaloacetate + acetyl-CoA + H2O = citrate + CoA + H(+) [RHEA:16845]

Pathway: tricarboxylic acid cycle (carbohydrate metabolism) in Gordonibacter massiliensis (ex Traore et al. 2017).
